thrombophilia due to activated protein C resistance
Mus musculus, Rat Genome Database disease ontology annotations

A thrombophilia characterized by resistance of F5 to cleavage and inactivation and increased tendency for thrombosis that has material basis in heterozygous mutation in F5 on chromosome 1q24.2.

Identifier: DOID:0111902
Synonyms: activated protein C resistance; APC resistance; Apc Resistance, Leiden Type; Factor V Leiden Thrombophilia; Hereditary Resistance To Activated Protein C; PCCF DEFICIENCY
Parent terms: is a autosomal dominant disease; is a thrombophilia; is a Inherited Blood Coagulation Disease; is a Coagulation Protein Disorders
Evidence codes: ISO sequence orthology

Genes annotated directly (4):
- F5 (coagulation factor V): ISO from CTD; ISO from ClinVar PMID:11950065 | susceptibility, ISO from OMIM
- Pros1 (protein S (alpha)): ISO from CTD PMID:11703344
- Tfpi (tissue factor pathway inhibitor): ISO from CTD PMID:11703344
- Proc (protein C): ISO PMID:25196808
